# Fructose and mannose metabolism - Ancylobacter pratisalsi
KEGG pathway apra00051
Organism: Ancylobacter pratisalsi (Prokaryotes > Bacteria > Alphaproteobacteria > Ancylobacter)
The steps and any description are KEGG's general ones. This genome's genes are matched to them by orthology.
Class: Metabolism > Carbohydrate metabolism

GDP-Man biosynthesis, Fru-6P => GDP-Man (module M01000, complete in this genome):
1. D-Fructose 6-phosphate <=> D-Mannose 6-phosphate. D-Mannose 6-phosphate <=> D-Fructose 6-phosphate (R00772, EC 5.3.1.8). Catalysed by mannose-1-phosphate guanylyltransferase / mannose-6-phosphate isomerase: G3A50_19505.
2. D-Mannose 6-phosphate <=> D-Mannose 1-phosphate (R01818, EC 5.4.2.8). Catalysed by phosphomannomutase / phosphoglucomutase: G3A50_19485.
3. D-Mannose 1-phosphate => GDP-mannose. GTP + D-Mannose 1-phosphate <=> Diphosphate + GDP-mannose (R00885, EC 2.7.7.13). Catalysed by mannose-1-phosphate guanylyltransferase / mannose-6-phosphate isomerase: G3A50_19505.

GDP-L-Fuc biosynthesis, GDP-Man => GDP-L-Fuc (module M01016, complete in this genome):
1. GDP-mannose => GDP-4-dehydro-6-deoxy-D-mannose. GDP-mannose <=> GDP-4-dehydro-6-deoxy-D-mannose + H2O (R00888, EC 4.2.1.47). Catalysed by GDPmannose 4,6-dehydratase: gmd (G3A50_11545).
2. GDP-4-dehydro-6-deoxy-D-mannose => GDP-L-fucose. GDP-L-fucose + NADP+ <=> GDP-4-dehydro-6-deoxy-D-mannose + NADPH + H+ (R05692, EC 1.1.1.271). Catalysed by GDP-L-fucose synthase: G3A50_11550.

Further reactions:
D-Fructose => D-Fructose 6-phosphate. ATP + D-Fructose <=> ADP + D-Fructose 6-phosphate (R00760, EC 2.7.1.4). Catalysed by fructokinase: G3A50_07435.
D-Fructose 1,6-bisphosphate => D-Fructose 6-phosphate. D-Fructose 1,6-bisphosphate + H2O <=> D-Fructose 6-phosphate + Orthophosphate (R00762, EC 3.1.3.11). Catalysed by fructose-1,6-bisphosphatase I: G3A50_07785; fructose-1,6-bisphosphatase II / sedoheptulose-1,7-bisphosphatase: glpX (G3A50_01105).
D-Fructose 1,6-bisphosphate <=> D-Glyceraldehyde 3-phosphate. D-Fructose 1,6-bisphosphate <=> Glycerone phosphate + D-Glyceraldehyde 3-phosphate (R01068, EC 4.1.2.13). Catalysed by fructose-bisphosphate aldolase, class I: G3A50_06485; fructose-bisphosphate aldolase, class II: G3A50_07770.
D-Glyceraldehyde 3-phosphate <=> Glycerone phosphate (R01015, EC 5.3.1.1). Catalysed by triosephosphate isomerase (TIM): G3A50_19780.
D-Fructose 1-phosphate <=> Glycerone phosphate + D-Glyceraldehyde (R02568, EC 4.1.2.13). Catalysed by fructose-bisphosphate aldolase, class I: G3A50_06485; fructose-bisphosphate aldolase, class II: G3A50_07770.
D-Mannose => D-Mannose 6-phosphate. Protein N(pi)-phospho-L-histidine + D-Mannose <=> Protein histidine + D-Mannose 6-phosphate (R02630, EC 2.7.1.191). Catalysed by mannose PTS system EIIA component: G3A50_12000.
L-Rhamnonate => 2-Dehydro-3-deoxy-L-rhamnonate. L-Rhamnonate <=> 2-Dehydro-3-deoxy-L-rhamnonate + H2O (R03774, EC 4.2.1.90). Catalysed by L-rhamnonate dehydratase: rhmD (G3A50_07815).
2-Dehydro-3-deoxy-L-rhamnonate => 2,4-Diketo-3-deoxy-L-fuconate. 2-Dehydro-3-deoxy-L-rhamnonate + NAD+ <=> 2,4-Diketo-3-deoxy-L-fuconate + NADH + H+ (R11339, EC 1.1.1.401). Catalysed by 2-dehydro-3-deoxy-L-rhamnonate dehydrogenase (NAD+): G3A50_04745, G3A50_07825.
2,4-Diketo-3-deoxy-L-fuconate => (S)-Lactate. 2,4-Diketo-3-deoxy-L-fuconate + H2O <=> (S)-Lactate + Pyruvate (R10691, EC 3.7.1.26). Catalysed by 2,4-didehydro-3-deoxy-L-rhamnonate hydrolase: G3A50_04740, G3A50_07830.
alpha-D-Glucose <=> D-Fructose (R00878, EC 5.3.1.5). Catalysed by xylose isomerase: xylA (G3A50_03295).
Mannitol <=> D-Fructose. Mannitol + NAD+ <=> D-Fructose + NADH + H+ (R00868, EC 1.1.1.67). Catalysed by mannitol 2-dehydrogenase: G3A50_07440.

Modules complete in this genome:
GDP-L-Fuc biosynthesis, GDP-Man => GDP-L-Fuc (M01016)
GDP-Man biosynthesis, Fru-6P => GDP-Man (M01000)
